Tetrahydrofolate biosynthesis in Haloplanus rubicundus

Class: Cofactor biosynthesis. Proteins placed by automatic annotation (unreviewed entries).

Sub-pathway: 2-amino-4-hydroxy-6-hydroxymethyl-7,8-dihydropteridine diphosphate from 7,8-dihydroneopterin triphosphate
Step 3 of 4: dihydroneopterin aldolase (EC 4.1.2.25). Genes: mptD (DU500_01930, A0A345DZB1)
  7,8-dihydroneopterin = 6-hydroxymethyl-7,8-dihydropterin + glycolaldehyde [RHEA:10540]
Step 4 of 4: 2-amino-4-hydroxy-6-hydroxymethyldihydropteridine diphosphokinase (EC 2.7.6.3). Genes: mptE (DU500_10990, A0A345E3Z1)
  6-hydroxymethyl-7,8-dihydropterin + ATP = (7,8-dihydropterin-6-yl)methyl diphosphate + AMP + H(+) [RHEA:11412]
